Hydrogen sulfide biosynthesis in Geomonas silvestris

Class: Sulfur metabolism. Proteins placed by automatic annotation (unreviewed entries).

Sub-pathway: sulfite from sulfate
Step 1 of 3: sulfate adenylyltransferase (EC 2.7.7.4). Genes: cysD (GMST_00420, A0A6V8MCN6), cysN (GMST_00410, A0A6V8MCQ5)
  sulfate + ATP + H(+) = adenosine 5'-phosphosulfate + diphosphate [RHEA:18133]
Step 2 of 3: adenylyl-sulfate kinase (EC 2.7.1.25). Genes: cysC (GMST_16520, A0A6V8MH88)
  adenosine 5'-phosphosulfate + ATP = 3'-phosphoadenylyl sulfate + ADP + H(+) [RHEA:24152]
